Cell wall organisation > sporopollenin > exine wall formation > exine patterning factor (NEF1)
Brassica oleracea, MapMan bin assignment (PLAZA 5.0)

Identifier: 21.8.3.2
Parent bin: Cell wall organisation > sporopollenin > exine wall formation

Genes assigned to this bin (2):
- BolC9t59209H
- BolC2t06551H
